Organism: Alkalibacterium thalassium. Proteins placed by automatic annotation (unreviewed entries).

Sub-pathway: XMP from IMP
Step 1 of 1: IMP dehydrogenase (EC 1.1.1.205). Genes: guaB (SAMN04488098_100460, A0A1G8WNQ1)
  IMP + NAD(+) + H2O = XMP + NADH + H(+) [RHEA:11708]

Pathway: XMP biosynthesis via de novo pathway (purine metabolism) in Alkalibacterium thalassium.
